A KEGG organism pathway
Organism: Macaca thibetana thibetana (Pere David's macaque) (Eukaryotes > Animals > Mammals > Primates)
Genes are placed on KEGG's reference pathway by orthology. The organism may not use every step.

[Interactions and regulation (reference wiring, genes placed by orthology)]
  FJX1 inhibits DCHS2.
  DCHS2 binds FAT4.
  CSNK1E activates FAT4 by phosphorylation.
  LIX1L activates FAT4.
  LLGL1/LLGL2 inhibits PRKCI.
  PRKCI indirectly activates RASSF4.
  RASSF4 inhibits STK3.
  STK3 activates LATS2/LATS1 and MOB1A/MOB1B/126956010 [MOB1] by phosphorylation.
  LATS2/LATS1 inhibits YAP1 by phosphorylation.
  ACTG1 group (ACTG1, ACTB, 126932601 [ACTB_G1], 126958358 [ACTB_G1]) indirectly inhibits LATS2/LATS1.
  RERE binds FAT4.
  FJX1 activates FAT4.
  TP63 activates STK3.
  MAPK10/MAPK9/MAPK8 indirectly inhibits LATS2/LATS1.
  NF2 binds WWC1.
  NF2 activates SAV1.
  WWC1 activates SAV1.
  The complex of YAP1 + TEAD4 group (TEAD4, TEAD1, TEAD2, TEAD3, 126953367 [TEAD]) induces expression of CCNE1/CCNE2, MYC, WWC1, FJX1, CRB2/CRB1 and WNT1.
  CRB2/CRB1 binds CRB2/CRB1.
  WTIP/LIMD1/AJUBA inhibits SAV1 and LATS2/LATS1.
  LLGL1/LLGL2 indirectly inhibits YAP1.
  YAP1 induces expression of MYC.

[Genes]
  WNT1 (126930178): wingless-type MMTV integration site family, member 1 [K03209]
  PPP2R1B (126935784): serine/threonine-protein phosphatase 2A 65 kDa regulatory subunit A beta isoform isoform X1 [K03456]
  PPP2R1A (126943032): serine/threonine-protein phosphatase 2A 65 kDa regulatory subunit A alpha isoform [K03456]
  PARD3 (126962979): partitioning defective 3 homolog isoform X1 [K04237]
  PPP2R2C (126955498): protein phosphatase 2, regulatory subunit B, gamma isoform X1 [K04354]
  PPP2R2B (126956781): serine/threonine-protein phosphatase 2A 55 kDa regulatory subunit B beta isoform isoform X1 [K04354]
  PPP2R2A (126961827): serine/threonine-protein phosphatase 2A 55 kDa regulatory subunit B alpha isoform isoform X1 [K04354]
  PPP2R2D (126963299): serine/threonine-protein phosphatase 2A 55 kDa regulatory subunit B delta isoform isoform X1 [K04354]
  MYC (126960612): Myc proto-oncogene protein [K04377]
  PPP2CA (126955999): serine/threonine-protein phosphatase 2A catalytic subunit alpha isoform isoform X1 [K04382; EC 3.1.3.16]
  PPP2CB (126961792): serine/threonine-protein phosphatase 2A catalytic subunit beta isoform isoform X1 [K04382; EC 3.1.3.16]
  STK3 (126961142): serine/threonine kinase 3 [K04412]
  MAPK10 (126954697): mitogen-activated protein kinase 8/9/10 (c-Jun N-terminal kinase) [K04440; EC 2.7.11.24]
  MAPK9 (126956917): mitogen-activated protein kinase 8/9/10 (c-Jun N-terminal kinase) [K04440; EC 2.7.11.24]
  MAPK8 (126963142): mitogen-activated protein kinase 8/9/10 (c-Jun N-terminal kinase) [K04440; EC 2.7.11.24]
  SMAD1 (126955322): mothers against decapentaplegic homolog 1 [K04676]
  RERE (126952801): arginine-glutamic acid dipeptide repeats protein [K05628]
  126932601: actin, cytoplasmic 2 [K05692]
  ACTG1 (126939111): actin, cytoplasmic 2 [K05692]
  ACTB (126950494): actin, cytoplasmic 1 isoform X1 [K05692]
  126958358: LOW QUALITY PROTEIN: actin-like [K05692]
  PRKCI (126947535): atypical protein kinase C iota type [K06069; EC 2.7.11.13]
  PALS1 (126958648): MAGUK p55 subfamily member 5 [K06091]
  126941471: LOW QUALITY PROTEIN: partitioning defective 6 homolog gamma-like [K06093]
  PARD6A (126944023): partitioning defective 6 homolog alpha isoform X1 [K06093]
  PARD6B (126964388): partitioning defective 6 homolog beta [K06093]
  LLGL1 (126938781): lethal(2) giant larvae protein homolog 1 isoform X1 [K06094]
  LLGL2 (126939167): LLGL scribble cell polarity complex component 2 isoform X1 [K06094]
  MPDZ (126937851): multiple PDZ domain protein [K06095]
  CCNE1 (126943618): G1/S-specific cyclin-E1 [K06626]
  CCNE2 (126960826): G1/S-specific cyclin-E2 isoform X1 [K06626]
  YWHAE (126938876): 14-3-3 protein epsilon [K06630]
  126950246: 14-3-3 protein epsilon [K06630]
  MOB1A (126934072): MOB kinase activator 1A isoform X1 [K06685]
  MOB1B (126955148): MOB kinase activator 1B isoform X1 [K06685]
  126956010: MOB kinase activator 1A-like [K06685]
  LATS2 (126940687): LOW QUALITY PROTEIN: serine/threonine-protein kinase LATS2 [K08791; EC 2.7.11.1]
  LATS1 (126952489): serine/threonine-protein kinase LATS1 isoform X1 [K08791; EC 2.7.11.1]
  CSNK1E (126963728): casein kinase I isoform X1 [K08960; EC 2.7.11.1]
  TEAD4 (126931740): transcriptional enhancer factor TEF-3 [K09448]
  TEAD1 (126935652): transcriptional enhancer factor TEF-1 isoform X1 [K09448]
  TEAD2 (126943571): transcriptional enhancer factor TEF-4 isoform X1 [K09448]
  TEAD3 (126952781): transcriptional enhancer factor TEF-5 isoform X1 [K09448]
  126953367: transcriptional enhancer factor TEF-3-like [K09448]
  RASSF4 (126962800): ras association domain-containing protein 4 [K09851]
  TP63 (126948024): tumor protein p63 [K10149]
  DLG1 (126947952): disks large homolog 1 isoform X1 [K12076]
  SCRIB (126960933): protein scribble [K16175]
  YWHAQ (126933791): 14-3-3 protein beta/theta/zeta [K16197]
  126954352: 14-3-3 protein beta/theta/zeta [K16197]
  126955364: 14-3-3 protein beta/theta/zeta [K16197]
  YWHAZ (126960893): 14-3-3 protein beta/theta/zeta [K16197]
  YWHAB (126963854): 14-3-3 protein beta/theta/zeta [K16197]
  DCHS2 (126955426): protocadherin-23 [K16507]
  FAT4 (126955619): protocadherin Fat 4 [K16669]
  LIX1L (126932358): LIX1-like protein [K16673]
  FJX1 (126936616): four-jointed box protein 1 [K16674]
  ZDHHC14 (126952301): palmitoyltransferase ZDHHC14 isoform X1 [K16675; EC 2.3.1.225]
  ZDHHC18 (126957702): palmitoyltransferase ZDHHC18 [K16675; EC 2.3.1.225]
  LPP (126948041): lipoma-prefererred partner [K16676]
  CRB2 (126937202): protein crumbs homolog 2 [K16681]
  CRB1 (126939647): protein crumbs homolog 1 isoform X1 [K16681]
  WTIP (126941912): Wilms tumor protein 1-interacting protein [K16682]
  LIMD1 (126948560): LIM domain-containing protein 1 isoform X1 [K16682]
  AJUBA (126958272): LIM domain-containing protein ajuba [K16682]
  NF2 (126963967): merlin isoform X1 [K16684]
  WWC1 (126957131): protein KIBRA isoform X1 [K16685]
  SAV1 (126958522): protein salvador homolog 1 [K16686]
  YAP1 (126936003): transcriptional coactivator YAP1 isoform X1 [K16687]
  DLG5 (126962405): disks large homolog 5 isoform X1 [K24050]

Name of this pathway: Hippo signaling pathway - fly - Macaca thibetana thibetana (Pere David's macaque)
KEGG pathway mthb04391
Class: Environmental Information Processing > Signal transduction
